Pathway: Sulfur relay system - Rhizobium lusitanum
KEGG pathway rls04122
Organism: Rhizobium lusitanum (Prokaryotes > Bacteria > Alphaproteobacteria > Rhizobium)
The steps and any description are KEGG's general ones. This genome's genes are matched to them by orthology.
Class: Genetic Information Processing > Folding, sorting and degradation

[Interactions and regulation (reference wiring, genes placed by orthology)]
- HB780_16305 [iscS] activates sseA.
- HB780_16305 [iscS] activates HB780_23460 [tusA].
- moaD binds HB780_26500 [moeB].
- moaD activates HB780_32025 [MOCS2B].
- HB780_16305 [iscS] activates HB780_26500 [moeB].

[Genes]
- HB780_16305: cysteine desulfurase [K04487; EC 2.8.1.7]
- sseA (HB780_14775): 3-mercaptopyruvate sulfurtransferase [K01011; EC 2.8.1.1, 2.8.1.2]
- HB780_23460: sulfurtransferase TusA family protein [K04085; EC 2.8.1.-]
- mnmA (HB780_21020): tRNA 2-thiouridine(34) synthase MnmA [K00566; EC 2.8.1.13]
- HB780_32025: molybdenum cofactor biosynthesis protein MoaE [K03635; EC 2.8.1.12]
- moaA (HB780_16910): GTP 3',8-cyclase MoaA [K03639; EC 4.1.99.22]
- moaD (HB780_32030): molybdopterin converting factor subunit 1 [K03636]
- HB780_26500: molybdopterin-synthase adenylyltransferase MoeB [K21029; EC 2.7.7.80]
- moaC (HB780_15920): cyclic pyranopterin monophosphate synthase MoaC [K03637; EC 4.6.1.17]
- moaB (HB780_29925): molybdenum cofactor biosynthesis protein [K03638; EC 2.7.7.75]
- thiS (HB780_03300): sulfur carrier protein ThiS [K03154]
